One subsystem of Path2Models BMID000000141103, a genome-scale metabolic model of Tribolium castaneum: 15 reactions and 19 genes.
The model assigns no subsystems; reactions are grouped by the KEGG pathway of their KEGG reaction, so a group may be only a fragment of its pathway. Arrows are two-way because the pipeline did not curate directions.

1. D-glyceraldehyde-3-phosphate aldose-ketose-isomerase, EC 5.3.1.1
   glycerone phosphate ⇌ D-glyceraldehyde 3-phosphate  (intracellular)
   Genes: Tpi

2. D-glyceraldehyde-3-phosphate:NAD+ oxidoreductase (phosphorylating), EC 1.2.1.12, 1.2.1.13, 1.2.1.59
   H(+) + NADH(2-) + 3-phosphonato-D-glyceroyl phosphate(4-) ⇌ D-glyceraldehyde 3-phosphate + NAD(+) + phosphate  (intracellular)
   Genes: LOC663023 or LOC663815

3. Sedoheptulose-7-phosphate:D-glyceraldehyde-3-phosphate glycolaldehyde transferase, EC 2.2.1.1
   sedoheptulose 7-phosphate(2-) + D-glyceraldehyde 3-phosphate ⇌ D-xylulose 5-phosphate(2-) + D-ribose 5-phosphate  (intracellular)
   Genes: LOC660692

4. D-ribose-5-phosphate aldose-ketose-isomerase, EC 5.3.1.20, 5.3.1.6
   D-ribulose 5-phosphate(2-) ⇌ D-ribose 5-phosphate  (intracellular)
   Genes: Rpi

5. D-Fructose 6-phosphate:D-glyceraldehyde-3-phosphate glycolaldehyde transferase, EC 2.2.1.1
   D-xylulose 5-phosphate(2-) + D-erythrose 4-phosphate(2-) ⇌ D-glyceraldehyde 3-phosphate + beta-D-fructofuranose 6-phosphate(2-)  (intracellular)
   Genes: LOC660692

6. D-glyceraldehyde-3-phosphate:NADP+ oxidoreductase (phosphorylating), EC 1.2.1.13, 1.2.1.59
   H(+) + 3-phosphonato-D-glyceroyl phosphate(4-) + NADPH ⇌ NADP(+) + D-glyceraldehyde 3-phosphate + phosphate  (intracellular)
   Genes: LOC663023 or LOC663815

7. (S)-Malate:NADP+ oxidoreductase(oxaloacetate-decarboxylating), EC 1.1.1.38, 1.1.1.39, 1.1.1.40, 4.1.1.3
   CO(2) + pyruvate + NADPH ⇌ NADP(+) + (S)-malate  (intracellular)
   Genes: Men-b or Men

8. (S)-malate:NAD+ oxidoreductase, EC 1.1.1.299, 1.1.1.37, 1.1.1.38
   H(+) + NADH(2-) + oxaloacetate ⇌ NAD(+) + (S)-malate  (intracellular)
   Genes: Mdh2 or Mdh1

9. (S)-malate:NAD+ oxidoreductase (decarboxylating), EC 1.1.1.38, 1.1.1.39, 1.1.1.40, 4.1.1.3
   NAD(+) + (S)-malate ⇌ NADH(2-) + CO(2) + pyruvate  (intracellular)
   Genes: Men-b or Men

10. ATP:oxaloacetate carboxy-lyase (transphosphorylating;phosphoenolpyruvate-forming), EC 4.1.1.49
   CO(2) + ADP + phosphoenolpyruvate ⇌ ATP + oxaloacetate  (intracellular)
   Genes: LOC661705

11. L-Aspartate:2-oxoglutarate aminotransferase, EC 2.6.1.1
   oxaloacetate + L-glutamate ⇌ 2-oxoglutarate + L-aspartate(1-)  (intracellular)
   Genes: Got1 or Got2 or LOC660331

12. L-Alanine:2-oxoglutarate aminotransferase, EC 2.6.1.2
   pyruvate + L-glutamate ⇌ 2-oxoglutarate + L-alanine zwitterion  (intracellular)
   Genes: LOC660331 or LOC657046 or LOC657288 or LOC658321 or Got1 or Got2

13. phosphate:oxaloacetate carboxy-lyase (adding phosphate;phosphoenolpyruvate-forming), EC 4.1.1.31
   H(+) + oxaloacetate + phosphate ⇌ CO(2) + H2O + phosphoenolpyruvate  (intracellular)
   Genes: LOC661705

14. D-Fructose-1,6-bisphosphate 1-phosphohydrolase, EC 3.1.3.11
   H2O + D-fructofuranose 1,6-bisphosphate(4-) ⇌ beta-D-fructofuranose 6-phosphate(2-) + phosphate  (intracellular)
   Genes: fbp or Pfk

15. ATP:3-phospho-D-glycerate 1-phosphotransferase, EC 2.7.2.3
   3-phosphonato-D-glyceroyl phosphate(4-) + ADP ⇌ 3-phospho-D-glycerate + ATP  (intracellular)
   Genes: Pgk

Genes: LOC663023, LOC663815, Tpi, fbp, Pfk, Pgk, Mdh2, Mdh1, LOC660692, Rpi, Got1, Got2, LOC660331, LOC657046, LOC657288, LOC658321, Men-b, Men, LOC661705

Subsystem: Carbon fixation in photosynthetic organisms